Novobiocin biosynthesis - Phenylobacterium parvum
KEGG pathway phb00401
Organism: Phenylobacterium parvum (Prokaryotes > Bacteria > Alphaproteobacteria > Phenylobacterium)
The steps and any description are KEGG's general ones. This genome's genes are matched to them by orthology.
Class: Metabolism > Biosynthesis of other secondary metabolites

[Reactions]
L-Tyrosine <=> 3-(4-Hydroxyphenyl)pyruvate. L-Tyrosine + 2-Oxoglutarate <=> 3-(4-Hydroxyphenyl)pyruvate + L-Glutamate (R00734, EC 2.6.1.1, 2.6.1.9). Catalysed by aspartate aminotransferase: HYN04_04215; histidinol-phosphate aminotransferase: HYN04_02105.
Prephenate => 3-(4-Hydroxyphenyl)pyruvate. Prephenate + NAD+ <=> 3-(4-Hydroxyphenyl)pyruvate + CO2 + NADH + H+ (R01728, EC 1.3.1.12). Catalysed by cyclohexadieny/prephenate dehydrogenase: HYN04_02100.

[Compounds on the reference map, across all species]
L-Tyrosine; L-Proline; Prephenate; 3-(4-Hydroxyphenyl)pyruvate; Coumermycin A1; Novobiocin; Clorobiocin; 3-Dimethylallyl-4-hydroxyphenylpyruvate; 3-Dimethylallyl-4-hydroxymandelic acid; 3-Dimethylallyl-4-hydroxybenzoate; 3-Dimethylallyl-4-hydroxybenzaldehyde; 3-Dimethylallyl-beta-hydroxy-L-tyrosyl-[pcp]; L-Tyrosyl-[pcp]; beta-Hydroxy-L-tyrosyl-[pcp]; beta-Keto-L-tyrosyl-[pcp]; 2-Hydroxy-beta-keto-L-tyrosyl-[pcp]; 3-Amino-4,7-dihydroxycoumarin; 3-Amino-4,7-dihydroxy-8-chlorocoumarin; L-Prolyl-[pcp]; Chlorobiocic acid; Novclobiocin 105; Novclobiocin 104; Novobiocic acid; Demethyldecarbamoylnovobiocin; Decarbamoylnovobiocin; 3-Methylpyrrole-2,4-dicarboxylic acid; Coumermic acid; Coumermycin D; dTDP-5-dimethyl-L-lyxose; Pyrrole-2-carbonyl-[pcp]; 8-Demethylnovobiocic acid; 5-[[(4,7-Dihydroxy-2-oxo-2H-1-benzopyran-3-yl)amino]carbonyl]-4-methyl-1H-pyrrole-3-carboxylate

[Related pathways]
Arginine and proline metabolism; Phenylalanine, tyrosine and tryptophan biosynthesis; Polyketide sugar unit biosynthesis
